Kdm6b
Organism: Mus musculus (translated from human by orthology)
Evidence: text mining, prediction, high-throughput screens or automatic expansion of pathway diagrams; not curated as such by hand
Identifier: Q5NCY0
Protein name: Lysine-specific demethylase 6B

Text-mined or predicted regulation:
- Mbd2 (Methyl-CpG-binding domain protein 2) induces transcription of Kdm6b [ExTRI; PMID 20506217, 23152497, 24106268, 24158144]
- Ezh2 (Histone-lysine N-methyltransferase EZH2) induces transcription of Kdm6b [ExTRI; PMID 22014533, 23179372, 23932971]
- Ascl1 (Achaete-scute homolog 1) induces transcription of Kdm6b [ExTRI; PMID 20506217]
- Atf4 (Cyclic AMP-dependent transcription factor ATF-4) induces transcription of Kdm6b [ExTRI; PMID 22955275]
- Cebpg (CCAAT/enhancer-binding protein gamma) induces transcription of Kdm6b [ExTRI; PMID 22955275]
- Eomes (Eomesodermin homolog) induces transcription of Kdm6b [ExTRI; PMID 23584530]
- Hes1 (Transcription factor HES-1) induces transcription of Kdm6b [ExTRI; PMID 20506217]
- Nfatc1 induces transcription of Kdm6b [ExTRI; PMID 21735477]
- Snai1 (Zinc finger protein SNAI1) induces transcription of Kdm6b [ExTRI; PMID 21890490]
- Sp7 (Transcription factor Sp7) induces transcription of Kdm6b [ExTRI; PMID 24106268]
- Tp53 (Cellular tumor antigen p53) induces transcription of Kdm6b [ExTRI; PMID 21483786]
- Transcription factors without a cited paper, each regulates transcription of Kdm6b: Arid3a, Atf1, Bach1, Bach2, Bcl11a, Bhlhe40, Cebpd, Creb1, Crem, E2f6, E2f7, Elf1, Etv1, Etv4, Foxp2, Gabpa, Hbp1, Irf2, Jun, Kdm5b, Klf1, Klf13, Klf5, Klf9, Max, Maz, Mbd3, Mxi1, Myb, Mycn, Mynn, Neurod1, Nfe2, Nfe2l2, Nfkb1, Nfya, Nfyb, Nr1h2, Nr2c2, Nr2f6, Nrf1, Pax5, Rxra, Six5, Smad1, Smad4, Snai2, Sox9, Sp1, Srebf1, Tbp, Tcf3, Tfap4, Usf1, Usf2, Vdr, Yy1, Zbtb33, Zbtb7a, Zhx1, Zhx2, Zkscan1, Znf207, Znf318, Znf740 [ReMap, DoRothEA confidence D]; Atf3, Foxk2, Jund, Mnt, Myc, Rela [ARACNe-GTEx, ReMap, DoRothEA confidence C]; Cebpa, Ctcf, Fos, Foxp1, Gata3, Mitf, Spi1, Tfap2c, Znf263 [PAZAR, DoRothEA confidence D]; Egr1, Ets1, Prdm14 [PAZAR, ReMap, DoRothEA confidence B]; Hnf4a [HOCOMOCO, JASPAR, PAZAR, DoRothEA confidence C]; Hnf4g [HOCOMOCO, JASPAR, ReMap, DoRothEA confidence C]; Rfx5 [JASPAR, ReMap, DoRothEA confidence C]; Zeb1 [HOCOMOCO, ReMap, DoRothEA confidence C]